Ectoine biosynthesis in Thermoactinomyces intermedius

Class: Amine and polyamine biosynthesis. Proteins placed by automatic annotation (unreviewed entries).

Sub-pathway: L-ectoine from L-aspartate 4-semialdehyde
Step 1 of 3: diaminobutyrate--2-oxoglutarate transaminase (EC 2.6.1.76). Genes: I8U20_05830 (A0A8I1A5G2)
  L-2,4-diaminobutanoate + 2-oxoglutarate = L-aspartate 4-semialdehyde + L-glutamate [RHEA:11160]
